Pathway: Pyrimidine metabolism - Fluviibacter phosphoraccumulans
KEGG pathway fpho00240
Organism: Fluviibacter phosphoraccumulans (Prokaryotes > Bacteria > Betaproteobacteria > Fluviibacter)
The steps and any description are KEGG's general ones. This genome's genes are matched to them by orthology.
Class: Metabolism > Nucleotide metabolism

Pyrimidine deoxyribonucleotide biosynthesis, UDP => dTTP (module M00938, complete in this genome)
1. UDP => dUDP. dUDP + Thioredoxin disulfide + H2O <=> Thioredoxin + UDP (R02018, EC 1.17.4.1). Catalysed by ribonucleoside-diphosphate reductase alpha chain: SHINM1_003790, SHINM1_005660, SHINM1_008360; ribonucleoside-diphosphate reductase beta chain: nrdB_1 (SHINM1_003800), nrdB_2 (SHINM1_005650).
2. dUDP <=> dUTP. ATP + dUDP <=> ADP + dUTP (R02331, EC 2.7.4.6). Catalysed by nucleoside-diphosphate kinase: ndk (SHINM1_003180).
3. dUTP => dUMP. dUTP + H2O <=> dUMP + Diphosphate (R02100, EC 3.6.1.23). Catalysed by dUTP diphosphatase: dut (SHINM1_002010).
4. dUMP => dTMP. dUMP + 5,10-Methylenetetrahydrofolate <=> Dihydrofolate + dTMP (R02101, EC 2.1.1.45). Catalysed by thymidylate synthase: thyA (SHINM1_001350).
5. dTMP => dTDP. ATP + dTMP <=> ADP + dTDP (R02094, EC 2.7.4.9). Catalysed by dTMP kinase: tmk (SHINM1_009530).
6. dTDP <=> dTTP. ATP + dTDP <=> ADP + dTTP (R02093, EC 2.7.4.6). Catalysed by nucleoside-diphosphate kinase: ndk.

Pyrimidine ribonucleotide biosynthesis, UMP => UDP/UTP,CDP/CTP (module M00052, complete in this genome)
1. UMP <=> UDP. ATP + UMP <=> ADP + UDP (R00158, EC 2.7.4.22). Catalysed by uridylate kinase: pyrH (SHINM1_011310).
2. UDP <=> UTP. ATP + UDP <=> ADP + UTP (R00156, EC 2.7.4.6). Catalysed by nucleoside-diphosphate kinase: ndk.
3. UTP => CTP. ATP + UTP + Ammonia <=> ADP + Orthophosphate + CTP (R00571, EC 6.3.4.2). Catalysed by CTP synthase: pyrG (SHINM1_010530). Alternatively: ATP + UTP + L-Glutamine + H2O <=> ADP + Orthophosphate + CTP + L-Glutamate (R00573, EC 6.3.4.2). Catalysed by CTP synthase: pyrG.
4. CTP <=> CDP. ATP + CDP <=> ADP + CTP (R00570, EC 2.7.4.6). Catalysed by nucleoside-diphosphate kinase: ndk.

Deoxyribonucleotide biosynthesis, ADP/GDP/CDP/UDP => dATP/dGTP/dCTP/dUTP (module M00053, complete in this genome)
1. ADP => dADP. dADP + Thioredoxin disulfide + H2O <=> Thioredoxin + ADP (R02017, EC 1.17.4.1). Catalysed by ribonucleoside-diphosphate reductase alpha chain: SHINM1_003790, SHINM1_005660, SHINM1_008360; ribonucleoside-diphosphate reductase beta chain: nrdB_1, nrdB_2.
2. dADP => dATP. ATP + dADP <=> ADP + dATP (R01137, EC 2.7.4.6). Catalysed by nucleoside-diphosphate kinase: ndk.
3. New starting compound: GDP => dGDP. dGDP + Thioredoxin disulfide + H2O <=> GDP + Thioredoxin (R02019, EC 1.17.4.1). Catalysed by ribonucleoside-diphosphate reductase alpha chain: SHINM1_003790, SHINM1_005660, SHINM1_008360; ribonucleoside-diphosphate reductase beta chain: nrdB_1, nrdB_2.
4. dGDP => dGTP. ATP + dGDP <=> ADP + dGTP (R01857, EC 2.7.4.6). Catalysed by nucleoside-diphosphate kinase: ndk.
5. New starting compound: CDP => dCDP. dCDP + Thioredoxin disulfide + H2O <=> Thioredoxin + CDP (R02024, EC 1.17.4.1). Catalysed by ribonucleoside-diphosphate reductase alpha chain: SHINM1_003790, SHINM1_005660, SHINM1_008360; ribonucleoside-diphosphate reductase beta chain: nrdB_1, nrdB_2.
6. dCDP <=> dCTP. ATP + dCDP <=> ADP + dCTP (R02326, EC 2.7.4.6). Catalysed by nucleoside-diphosphate kinase: ndk.
7. New starting compound: UDP => dUDP. Reaction R02018 (SHINM1_003790, SHINM1_005660, SHINM1_008360, nrdB_1, nrdB_2), as in step 1 of module M00938.
8. dUDP <=> dUTP. Reaction R02331 (ndk), as in step 2 of module M00938.

De novo pyrimidine biosynthesis, glutamine (+ PRPP) => UMP (module M00051, partly present)
1. L-Glutamine => Carbamoyl phosphate. 2 ATP + L-Glutamine + HCO3- + H2O <=> 2 ADP + Orthophosphate + L-Glutamate + Carbamoyl phosphate (R00575, EC 6.3.5.5). Catalysed by carbamoyl-phosphate synthase large subunit: carB (SHINM1_004670), SHINM1_017960; carbamoyl-phosphate synthase small subunit: carA (SHINM1_004660).
2. Carbamoyl phosphate => N-Carbamoyl-L-aspartate. Carbamoyl phosphate + L-Aspartate <=> Orthophosphate + N-Carbamoyl-L-aspartate (R01397, EC 2.1.3.2). Catalysed by aspartate carbamoyltransferase catalytic subunit: pyrB (SHINM1_021940).
3. N-Carbamoyl-L-aspartate <=> (S)-Dihydroorotate. (S)-Dihydroorotate + H2O <=> N-Carbamoyl-L-aspartate (R01993, EC 3.5.2.3). Catalysed by dihydroorotase: pyrC (SHINM1_017340), pyrX (SHINM1_021950).
4. (S)-Dihydroorotate <=> Orotate. (S)-Dihydroorotate + Quinone <=> Orotate + Hydroquinone (R01868, EC 1.3.5.2). Catalysed by dihydroorotate dehydrogenase: pyrD (SHINM1_008290).
5. Orotate + 5-Phospho-alpha-D-ribose 1-diphosphate <=> Orotidine 5'-phosphate. Orotidine 5'-phosphate + Diphosphate <=> Orotate + 5-Phospho-alpha-D-ribose 1-diphosphate (R01870, EC 2.4.2.10). Catalysed by orotate phosphoribosyltransferase: pyrE (SHINM1_021050).
6. Orotidine 5'-phosphate => UMP. Orotidine 5'-phosphate <=> UMP + CO2 (R00965, EC 4.1.1.23). Catalysed by orotidine-5'-phosphate decarboxylase: pyrF (SHINM1_002100).

Further reactions
  3-Oxopropanoate => 3-Hydroxypropanoate. 3-Hydroxypropanoate + NADP+ <=> 3-Oxopropanoate + NADPH + H+ (R09289, EC 1.1.1.-). Catalysed by 3-hydroxypropanoate dehydrogenase: SHINM1_019150.
  Uracil => UMP. UMP + Diphosphate <=> Uracil + 5-Phospho-alpha-D-ribose 1-diphosphate (R00966, EC 2.4.2.9). Catalysed by pyrimidine operon attenuation protein / uracil phosphoribosyltransferase: SHINM1_013030, pyrR (SHINM1_021930).
  UMP => Uridine. UMP + H2O <=> Uridine + Orthophosphate (R00963, EC 3.1.3.5). Catalysed by 5'-nucleotidase: SHINM1_008910; 5'/3'-nucleotidase: surE (SHINM1_004320).
  Uridine <=> Uracil. Uridine + Orthophosphate <=> Uracil + alpha-D-Ribose 1-phosphate (R01876, EC 2.4.2.2). Catalysed by purine/pyrimidine-nucleoside phosphorylase: SHINM1_011780.
  dUMP => dUDP. ATP + dUMP <=> ADP + dUDP (R02098, EC 2.7.4.9). Catalysed by dTMP kinase: tmk.
  dUMP => Deoxyuridine. dUMP + H2O <=> Deoxyuridine + Orthophosphate (R02102, EC 3.1.3.5). Catalysed by 5'-nucleotidase: SHINM1_008910; 5'/3'-nucleotidase: surE.
  dTMP => Thymidine. dTMP + H2O <=> Thymidine + Orthophosphate (R01569, EC 3.1.3.5). Catalysed by 5'-nucleotidase: SHINM1_008910; 5'/3'-nucleotidase: surE.
  Thymidine <=> Thymine + 2-Deoxy-D-ribose 1-phosphate. Thymidine + Orthophosphate <=> Thymine + 2-Deoxy-D-ribose 1-phosphate (R01570, EC 2.4.2.2). Catalysed by purine/pyrimidine-nucleoside phosphorylase: SHINM1_011780.
  dTTP => dTMP. dTTP + H2O <=> dTMP + Diphosphate (R11323, EC 3.6.1.-). Catalysed by nucleoside triphosphate pyrophosphatase: SHINM1_022160.
  UTP => UMP. UTP + H2O <=> UMP + Diphosphate (R00662, EC 3.6.1.-). Catalysed by nucleoside triphosphate pyrophosphatase: SHINM1_022160.
  CTP => CMP. CTP + H2O <=> CMP + Diphosphate (R00515, EC 3.6.1.-). Catalysed by nucleoside triphosphate pyrophosphatase: SHINM1_022160.
  Cytosine => Uracil. Cytosine + H2O <=> Uracil + Ammonia (R00974, EC 3.5.4.1). Catalysed by cytosine/creatinine deaminase: SHINM1_010630.
  Cytosine <=> Cytidine. Cytidine + Orthophosphate <=> Cytosine + alpha-D-Ribose 1-phosphate (R02296, EC 2.4.2.2). Catalysed by purine/pyrimidine-nucleoside phosphorylase: SHINM1_011780.
  CMP => Cytidine. CMP + H2O <=> Cytidine + Orthophosphate (R00511, EC 3.1.3.5). Catalysed by 5'-nucleotidase: SHINM1_008910; 5'/3'-nucleotidase: surE.
  dCMP => Deoxycytidine. dCMP + H2O <=> Deoxycytidine + Orthophosphate (R01664, EC 3.1.3.5). Catalysed by 5'-nucleotidase: SHINM1_008910; 5'/3'-nucleotidase: surE.
  2'-Deoxy-5-hydroxymethylcytidine-5'-diphosphate => 2'-Deoxy-5-hydroxymethylcytidine-5'-triphosphate. 2'-Deoxy-5-hydroxymethylcytidine-5'-diphosphate + ATP <=> 2'-Deoxy-5-hydroxymethylcytidine-5'-triphosphate + ADP (R00139, EC 2.7.4.6). Catalysed by nucleoside-diphosphate kinase: ndk.
  dCTP => dUTP. dCTP + H2O <=> dUTP + Ammonia (R02325, EC 3.5.4.13). Catalysed by dCTP deaminase: dcd (SHINM1_001300).
  5-Methylcytosine => Thymine. 5-Methylcytosine + H2O <=> Thymine + Ammonia (R01411, EC 3.5.4.1). Catalysed by cytosine/creatinine deaminase: SHINM1_010630.
  3'-UMP => Uridine. 3'-UMP + H2O <=> Uridine + Orthophosphate (R01877, EC 3.1.3.6). Catalysed by 5'/3'-nucleotidase: surE.
  3'-CMP => Cytidine. 3'-CMP + H2O <=> Cytidine + Orthophosphate (R02370, EC 3.1.3.6). Catalysed by 5'/3'-nucleotidase: surE.

Compounds on the reference map, across all species
UDP; DNA; RNA; CMP; CTP; L-Glutamine; UTP; Urea; beta-Alanine; UMP; Uracil; CDP; 5-Phospho-alpha-D-ribose 1-diphosphate; Carbamoyl phosphate; Thymine; Thymidine; 3-Oxopropanoate; dCMP; Orotate; Uridine; (S)-Dihydroorotate; dTDP; dTMP; dUMP; Cytosine; Malonate; 5,6-Dihydrouracil; N-Carbamoyl-L-aspartate; dCTP; dTTP; dUTP; Cytidine; Deoxyuridine; 2-Deoxy-D-ribose 1-phosphate; dCDP; Barbiturate; Deoxycytidine; 3',5'-Cyclic CMP; 3-Hydroxypropanoate; Orotidine 5'-phosphate; Pseudouridine 5'-phosphate; (R)-3-Amino-2-methylpropanoate; dUDP; 3'-UMP; Carbamate; Pseudouridine; Methylmalonate; 2',3'-Cyclic CMP; 2',3'-Cyclic UMP; 5-Methylcytosine; 3-Ureidopropionate; 5-Hydroxymethyldeoxycytidylate; 5-Methylbarbiturate; 3'-CMP; P1,P4-Bis(5'-uridyl) tetraphosphate; 2'-Deoxy-5-hydroxymethylcytidine-5'-diphosphate; 2'-Deoxy-5-hydroxymethylcytidine-5'-triphosphate; 3-Oxo-3-ureidopropanoate; (Z)-3-Ureidoacrylate peracid; (Z)-3-Peroxyaminoacrylate; Aminoacrylate; Ureidoacrylate; 3-Oxo-3-ureidoisobutyrate; (R)-5,6-Dihydrothymine; (R)-3-Ureidoisobutyrate; 3',5'-Cyclic UMP

Modules complete in this genome
  Pyrimidine ribonucleotide biosynthesis, UMP => UDP/UTP,CDP/CTP (M00052)
  Deoxyribonucleotide biosynthesis, ADP/GDP/CDP/UDP => dATP/dGTP/dCTP/dUTP (M00053)
  Pyrimidine deoxyribonucleotide biosynthesis, UDP => dTTP (M00938)

Related pathways
  Pentose phosphate pathway; Arginine biosynthesis; Alanine, aspartate and glutamate metabolism; Valine, leucine and isoleucine degradation; beta-Alanine metabolism
